Organism: Marchantia polymorpha
Source: MapMan bin assignment (PLAZA 5.0)

Genes assigned to this bin (2):
- Mapoly0016s0091
- Mapoly0020s0099

MapMan bin: Protein biosynthesis > ribosome biogenesis > small ribosomal subunit (SSU) > SSU proteome > component RPS11
Identifier: 17.1.3.1.12
Parent bin: Protein biosynthesis > ribosome biogenesis > small ribosomal subunit (SSU) > SSU proteome
